Organism: Maritalea myrionectae. Proteins placed by automatic annotation (unreviewed entries).

Sub-pathway: pyridoxal 5'-phosphate from pyridoxine 5'-phosphate
Step 1 of 1: pyridoxal 5'-phosphate synthase (EC 1.4.3.5). Genes: pdxH (MXMO3_02671, A0A2R4MGP0)
  pyridoxine 5'-phosphate + O2 = pyridoxal 5'-phosphate + H2O2 [RHEA:15149]
  pyridoxamine 5'-phosphate + O2 + H2O = pyridoxal 5'-phosphate + H2O2 + NH4(+) [RHEA:15817]

Pathway: pyridoxal 5'-phosphate salvage (cofactor metabolism) in Maritalea myrionectae.
